Pathway: Ribosome - Halolamina sp. CBA1230
KEGG pathway haln03010
Organism: Halolamina sp. CBA1230 (Prokaryotes > Archaea > Methanobacteriota > Halolamina)
The steps and any description are KEGG's general ones. This genome's genes are matched to them by orthology.
Only part of this genome's gene assignments is listed here.
Class: Genetic Information Processing > Translation

Genes:
* B4589_004930: 50S ribosomal protein L13 [K02871]
* B4589_004325: 50S ribosomal protein L15 [K02876]
* B4589_004305: 50S ribosomal protein L19e [K02885]
* rpmC (B4589_004250): large subunit ribosomal protein L29 [K02904]
* B4589_004215: 50S ribosomal protein L3 [K02906]
* B4589_010975: 50S ribosomal protein L31e [K02910]
* B4589_004300: 50S ribosomal protein L32e [K02912]
* B4589_010970: 50S ribosomal protein L39e [K02924]
* B4589_004220: 50S ribosomal protein L4 [K02930]
* B4589_012145: 50S ribosomal protein L7ae [K02936]
* rps24e (B4589_011775): small subunit ribosomal protein S24e [K02974]
* B4589_004245: 30S ribosomal protein S3 [K02982]
* B4589_011340: 30S ribosomal protein S6e [K02991]
* B4589_004290: 30S ribosomal protein S8 [K02994]
* B4589_005170: 30S ribosomal protein S8e [K02995]
* B4589_007515: DUF1610 domain-containing protein [K07580]
